Pathway: Morphine addiction - Symphalangus syndactylus (siamang)
KEGG pathway ssyn05032
Organism: Symphalangus syndactylus (siamang) (Eukaryotes > Animals > Mammals > Primates)
Derived from the reference map by orthology, which does not show that the pathway is active here.
Class: Human Diseases > Substance dependence

Morphine is an alkaloid from the plant extracts of opium poppy. Although morphine is highly effective for the treatment of pain, it is also known to be intensely addictive. We now know that the most important brain-reward circuit involves dopamine (DA) -containing neurons in the ventral tegmental area (VTA) of the midbrain and their target areas in the limbic forebrain, in particular, the nucleus accumbens (NAc) and frontal regions of cerebral cortex. Morphine can cause indirect excitation of VTA dopamine neurons by reducing inhibitory synaptic transmission mediated by GABAergic neurons. The chronic use of morphine is characterized by adaptive changes in neurons and neuronal communication; such adaptations (e.g., 'superactivation' of adenylyl cyclase) must underlie altered behaviour associated with morphine dependence and withdrawal syndrome, as well as drug-induced craving and relapse to drug use.

## Interactions and regulation (reference wiring, genes placed by orthology)
4-Aminobutanoate activates GABRA2 group (GABRA2, GABRA4, GABRA3, GABRA5, GABRA1, GABRA6, GABRB1, GABRB3, GABRB2, GABRG1, GABRG3, GABRG2, GABRD, GABRE, GABRQ, GABRP, GABRR1, GABRR2, GABRR3) and GABBR1/GABBR2.
GABBR1/GABBR2 activates GNAI2 group (GNAI2, GNAI1, GNAI3, GNAO1, GNB1, GNB2, GNB5, GNG3, GNG4, GNG7, GNG8, GNG10, GNG11, GNG12, GNG13, GNGT1, GNGT2, 129479145 [GNG5], 129479644 [GNG5]).
GNAI2 group activates KCNJ6.
Morphine sulfate (USP)/Morphine hydrochloride hydrate (JP19)/Morphine (BAN) activates OPRM1.
OPRM1 activates GNAI2 group.
GNAI2 group activates KCNJ3 group (KCNJ3, KCNJ6, KCNJ9, KCNJ5).
GNAI2 group inhibits ADCY1 group (ADCY1, ADCY2, ADCY3, ADCY4, ADCY5, ADCY6, ADCY7, ADCY8, ADCY9) and CACNA1A/CACNA1B.
ADCY1 group activates 3',5'-Cyclic AMP.
3',5'-Cyclic AMP activates PRKACA/PRKACG/PRKACB.
GRK3 group (GRK3, GRK2, GRK4, GRK5, GRK6) activates OPRM1 by phosphorylation.
OPRM1 activates GNAS/129474810 [GNAS].
GNAI2 group activates ADCY1 group.
PRKACA/PRKACG/PRKACB activates GNAI2 group by phosphorylation.
GNAS/129474810 [GNAS] activates ADCY1 group.
Dopamine activates DRD1.
DRD1 activates GNAS/129474810 [GNAS].
ARRB2/ARRB1 binds OPRM1.
PRKCA/PRKCB/PRKCG activates ADCY1 group.
PRKCA/PRKCB/PRKCG activates GNAI2 group by phosphorylation.
Adenosine activates ADORA1.

## Genes
GRK3 (129468548): beta-adrenergic-receptor kinase [K00910; EC 2.7.11.15]
GRK2 (129475997): beta-adrenergic-receptor kinase [K00910; EC 2.7.11.15]
PRKCA (129462898): (RefSeq) protein kinase C alpha type isoform X1 [K02677; EC 2.7.11.13]
DRD1 (129485992): dopamine receptor D1 [K04144]
OPRM1 (129475581): mu-type opioid receptor [K04215]
ADORA1 (129458368): adenosine receptor A1 [K04265]
CACNA1A (129459236): voltage-dependent calcium channel P/Q type alpha-1A [K04344]
PRKACA (129460390): protein kinase A [K04345; EC 2.7.11.11]
PRKACG (129490466): protein kinase A [K04345; EC 2.7.11.11]
PRKACB (134733693): protein kinase A [K04345; EC 2.7.11.11]
GNG12 (134734051): guanine nucleotide-binding protein G(I)/G(S)/G(O) subunit gamma-12 [K04347]
ARRB2 (129470273): (RefSeq) beta-arrestin-2 isoform X1 [K04439]
ARRB1 (129484631): (RefSeq) beta-arrestin-1 isoform X1 [K04439]
GNAO1 (129457763): guanine nucleotide-binding protein G(o) subunit alpha [K04534]
GNB1 (129472317): guanine nucleotide-binding protein G(I)/G(S)/G(T) subunit beta-1 [K04536]
GNB2 (129489668): guanine nucleotide-binding protein G(I)/G(S)/G(T) subunit beta-2 [K04537]
GNB5 (129482781): guanine nucleotide-binding protein subunit beta-5 [K04539]
GNG3 (129489950): guanine nucleotide-binding protein G(I)/G(S)/G(O) subunit gamma-3 [K04540]
GNG4 (129458224): guanine nucleotide-binding protein G(I)/G(S)/G(O) subunit gamma-4 [K04541]
129479145: guanine nucleotide-binding protein G(I)/G(S)/G(O) subunit gamma-5 [K04542]
129479644: guanine nucleotide-binding protein G(I)/G(S)/G(O) subunit gamma-5 [K04542]
GNG7 (129466550): guanine nucleotide-binding protein G(I)/G(S)/G(O) subunit gamma-7 [K04543]
GNG8 (129459512): guanine nucleotide-binding protein G(I)/G(S)/G(O) subunit gamma-8 [K04544]
GNG10 (129479028): guanine nucleotide-binding protein G(I)/G(S)/G(O) subunit gamma-10 [K04545]
GNG11 (129479491): guanine nucleotide-binding protein G(I)/G(S)/G(O) subunit gamma-11 [K04546]
GNG13 (129462349): guanine nucleotide-binding protein G(I)/G(S)/G(O) subunit gamma-13 [K04547]
GNGT1 (129478379): guanine nucleotide-binding protein G(T) subunit gamma-T1 [K04548]
GNGT2 (129470675): guanine nucleotide-binding protein G(I)/G(S)/G(O) subunit gamma-T2 [K04549]
GABBR1 (129472905): gamma-aminobutyric acid type B receptor [K04615]
GABBR2 (129479119): gamma-aminobutyric acid type B receptor [K04615]
GNAI2 (129481247): guanine nucleotide-binding protein G(i) subunit alpha [K04630]
GNAI1 (129484814): guanine nucleotide-binding protein G(i) subunit alpha [K04630]
GNAI3 (134733802): guanine nucleotide-binding protein G(i) subunit alpha [K04630]
GNAS (129474806): guanine nucleotide-binding protein G(s) subunit alpha [K04632]
129474810: guanine nucleotide-binding protein G(s) subunit alpha [K04632]
CACNA1B (129478603): voltage-dependent calcium channel N type alpha-1B [K04849]
KCNJ3 (129489469): potassium inwardly-rectifying channel subfamily J member 3 [K04997]
KCNJ5 (129478432): potassium inwardly-rectifying channel subfamily J member 5 [K04999]
KCNJ6 (129482988): potassium inwardly-rectifying channel subfamily J member 6 [K05000]
KCNJ9 (134733966): potassium inwardly-rectifying channel subfamily J member 9 [K05002]
GABRA2 (129464464): gamma-aminobutyric acid receptor subunit alpha [K05175]
GABRA4 (129464837): gamma-aminobutyric acid receptor subunit alpha [K05175]
GABRA3 (129475889): gamma-aminobutyric acid receptor subunit alpha [K05175]
GABRA5 (129482519): gamma-aminobutyric acid receptor subunit alpha [K05175]
GABRA1 (129486064): gamma-aminobutyric acid receptor subunit alpha [K05175]
GABRA6 (129486066): gamma-aminobutyric acid receptor subunit alpha [K05175]
GABRB1 (129464838): gamma-aminobutyric acid receptor subunit beta [K05181]
GABRB3 (129482518): gamma-aminobutyric acid receptor subunit beta [K05181]
GABRB2 (129486067): gamma-aminobutyric acid receptor subunit beta [K05181]
GABRD (129472282): gamma-aminobutyric acid receptor subunit delta [K05184]
GABRE (129475605): gamma-aminobutyric acid receptor subunit epsilon [K05185]
GABRG1 (129464740): gamma-aminobutyric acid receptor subunit gamma [K05186]
GABRG3 (129482520): gamma-aminobutyric acid receptor subunit gamma [K05186]
GABRG2 (129486062): gamma-aminobutyric acid receptor subunit gamma [K05186]
GABRP (129486022): gamma-aminobutyric acid receptor subunit pi [K05189]
GABRR1 (129470642): gamma-aminobutyric acid receptor subunit rho [K05190]
GABRR2 (129470653): gamma-aminobutyric acid receptor subunit rho [K05190]
GABRR3 (129471256): gamma-aminobutyric acid receptor subunit rho [K05190]
GABRQ (129475648): gamma-aminobutyric acid receptor subunit theta [K05192]
ADCY1 (129489943): adenylate cyclase 1 [K08041; EC 4.6.1.1]
ADCY2 (129464955): adenylate cyclase 2 [K08042; EC 4.6.1.1]
ADCY3 (129468529): adenylate cyclase 3 [K08043; EC 4.6.1.1]
ADCY4 (129489292): adenylate cyclase 4 [K08044; EC 4.6.1.1]
ADCY5 (129471707): adenylate cyclase 5 [K08045; EC 4.6.1.1]
ADCY6 (129491141): adenylate cyclase 6 [K08046; EC 4.6.1.1]
ADCY7 (129492521): adenylate cyclase 7 [K08047; EC 4.6.1.1]
ADCY8 (129486826): adenylate cyclase 8 [K08048; EC 4.6.1.1]
ADCY9 (129462674): adenylate cyclase 9 [K08049; EC 4.6.1.1]
GRK4 (129464401): G protein-coupled receptor kinase [K08291; EC 2.7.11.16]
GRK5 (129465343): G protein-coupled receptor kinase [K08291; EC 2.7.11.16]
GRK6 (129485978): G protein-coupled receptor kinase [K08291; EC 2.7.11.16]
PDE4B (129458627): cAMP-specific phosphodiesterase 4 [K13293; EC 3.1.4.53]
PDE4A (129460538): cAMP-specific phosphodiesterase 4 [K13293; EC 3.1.4.53]
PDE4C (129460948): cAMP-specific phosphodiesterase 4 [K13293; EC 3.1.4.53]
PDE4D (129467979): cAMP-specific phosphodiesterase 4 [K13293; EC 3.1.4.53]
PDE3B (129484383): cGMP-inhibited 3',5'-cyclic phosphodiesterase B [K13296; EC 3.1.4.17]
PDE11A (129488093): dual 3',5'-cyclic-AMP and -GMP phosphodiesterase 11 [K13298; EC 3.1.4.17, 3.1.4.35]
PDE1B (129465357): calcium/calmodulin-dependent 3',5'-cyclic nucleotide phosphodiesterase [K13755; EC 3.1.4.17]
PDE1A (129488131): calcium/calmodulin-dependent 3',5'-cyclic nucleotide phosphodiesterase [K13755; EC 3.1.4.17]
PDE1C (129490068): calcium/calmodulin-dependent 3',5'-cyclic nucleotide phosphodiesterase [K13755; EC 3.1.4.17]
SLC32A1 (129474841): solute carrier family 32 (vesicular inhibitory amino acid transporter) [K15015]
PDE2A (129484587): cGMP-dependent 3',5'-cyclic phosphodiesterase [K18283; EC 3.1.4.17]
PDE7B (129473970): high affinity cAMP-specific 3',5'-cyclic phosphodiesterase 7 [K18436; EC 3.1.4.53]
PDE7A (129486386): high affinity cAMP-specific 3',5'-cyclic phosphodiesterase 7 [K18436; EC 3.1.4.53]
PDE8B (129457446): high affinity cAMP-specific and IBMX-insensitive 3',5'-cyclic phosphodiesterase 8 [K18437; EC 3.1.4.53]
PDE8A (129482125): high affinity cAMP-specific and IBMX-insensitive 3',5'-cyclic phosphodiesterase 8 [K18437; EC 3.1.4.53]
PDE10A (129476399): cAMP and cAMP-inhibited cGMP 3',5'-cyclic phosphodiesterase 10 [K18438; EC 3.1.4.17, 3.1.4.35]
PDE3A (129483281): cGMP-inhibited 3',5'-cyclic phosphodiesterase A [K19021; EC 3.1.4.17]
PRKCB (129457513): classical protein kinase C beta type [K19662; EC 2.7.11.13]
PRKCG (129460671): classical protein kinase C gamma type [K19663; EC 2.7.11.13]
